MapMan bin: Cell cycle organisation > mitosis and meiosis > meiotic recombination > meiotic crossover > class II interference-insensitive crossover pathway > Holliday junction resolvase (GEN1)
Species: Miscanthus sinensis
Database: MapMan bin assignment (PLAZA 5.0)
Identifier: 13.3.5.5.2.3
Parent bin: Cell cycle organisation > mitosis and meiosis > meiotic recombination > meiotic crossover > class II interference-insensitive crossover pathway

Genes assigned to this bin (2):
- Misin04G252100
- Misin03G244500
